Folate biosynthesis in Raoultibacter timonensis
Subsystem of 1907662.33 (emmamglass/ProbioticsAndWomensHealth), a genome-scale metabolic model of Raoultibacter timonensis. It holds 11 reactions and 12 genes.
The model file names no subsystems; reactions are grouped by the subsystem or pathway that their identifiers have in BiGG, VMH, KEGG or MetaCyc, so a group may be only a fragment of its pathway.
The model names genes by KEGG entries, such as ele:Elen_2895. These are probably homologs, not this organism's own genes.

reaction | equation | compartment | EC | gene rule | PMID
(2-amino-4-hydroxy-7,8-dihydropteridin-6-yl)methyl-diphosphate:4-aminobenzoate 2-amino-4-hydroxydihydropteridine-6-methenyltransferase | ABEE + 2-Amino-4-hydroxy-6-hydroxymethyl-7-8-dihydropteridinediphosphate => Dihydropteroate + PPi | cytosol | 2.5.1.15 | ele:Elen_2895 | -
2-Amino-4-hydroxy-6-hydroxymethyl-7,8-dihydropteridine:4- | 6-hydroxymethyl dihydropterin + ABEE <=> H2O + Dihydropteroate | cytosol | 2.5.1.15 | ele:Elen_2895 | -
7,8-dihydrofolate synthetase | ATP + L-Glutamate + Dihydropteroate => Dihydrofolate + ADP + Phosphate + H+ | cytosol | 6.3.2.12, 6.3.2.17 | eyy:EGYY_25960 or erm:EYR00_09860 | -
Molybdenum Cofactor Biosynthesis Protein 1 | H2O + GTP => 8-amino-2,12,12-trihydroxy-4,4a,5a,6,9,10,11,11a,12,12a-decahydro-[1,3,2]dioxaphosphinino[4',5':5,6]pyrano[3,2-g]pteridine 2-oxide + PPi + H+ | cytosol | 4.1.99.18 | acf:AciM339_1363 or mtuh:I917_06110 or coz:A3Q34_07680 or pyn:PNA2_0645 or ele:Elen_2195 | -
Aminodeoxychorismate Synthase | Chorismate + L-Glutamine <=> ADC + L-Glutamate | cytosol | 2.6.1.85 | rha:RHA1_ro06665 | -
Gtp 8,9-Hydrolase | H2O + GTP => Formamidopyrimidine nucleoside triphosphate + H+ | cytosol | 3.5.4.16 | ele:Elen_0121 or fva:FV113G1_34140 | -
Formamidopyrimidine Nucleoside Triphosphate Amidohydrolase | H2O + Formamidopyrimidine nucleoside triphosphate <=> 2,5-Diaminopyrimidine nucleoside triphosphate + Formate + H+ | cytosol | 3.5.4.16 | ele:Elen_0121 or fva:FV113G1_34140 | -
2,5-Diaminopyrimidine Nucleoside Triphosphate Mutase | 2,5-Diaminopyrimidine nucleoside triphosphate <=> 2,5-Diamino-6-(5'-triphosphoryl-3',4'-trihydroxy-2'-oxopentyl)- amino-4-oxopyrimidine | cytosol | 3.5.4.16 | ele:Elen_0121 or fva:FV113G1_34140 | -
2-Amino-4-Hydroxy-6-(Erythro-1,2,3-Trihydroxypropyl) Dihydropteridine Triphosphate Hydrolase | 2,5-Diamino-6-(5'-triphosphoryl-3',4'-trihydroxy-2'-oxopentyl)- amino-4-oxopyrimidine => H2O + 7,8-Dihydroneopterin 3'-triphosphate | cytosol | 3.5.4.16 | ele:Elen_0121 or fva:FV113G1_34140 | -
2-Amino-4-Hydroxy-6-(Erythro-1,2,3-Trihydroxypropyl) Dihydropteridine Triphosphate Lyase | 7,8-Dihydroneopterin 3'-triphosphate <=> Triphosphate + 6-Pyruvoyltetrahydropterin | cytosol | 4.2.3.12 | gpa:GPA_06370 | -
7,8-Dihydroneopterin 3'-Triphosphate Acetaldehyde-Lyase (6-Carboxy-5,6,7,8-Tetrahydropterin And Triphosphate-Forming) | H2O + 7,8-Dihydroneopterin 3'-triphosphate <=> 2-amino-4-oxo-3,4,5,6,7,8-hexahydropteridine-6-carboxylate + H+ + Acetaldehyde + Triphosphate | cytosol | 4.1.2.50 | gpa:GPA_06370 | -